Glycine, serine and threonine metabolism - Fischerella sp. NIES-3754
KEGG pathway fis00260
Organism: Fischerella sp. NIES-3754 (Prokaryotes > Bacteria > Cyanobacteriota > Fischerella)
The steps and any description are KEGG's general ones. This genome's genes are matched to them by orthology.
Class: Metabolism > Amino acid metabolism

Threonine biosynthesis, aspartate => homoserine => threonine (module M00018, complete in this genome)
1) L-Aspartate => 4-Phospho-L-aspartate. ATP + L-Aspartate <=> ADP + 4-Phospho-L-aspartate (R00480, EC 2.7.2.4). Catalysed by aspartate kinase: FIS3754_25430.
2) 4-Phospho-L-aspartate => L-Aspartate 4-semialdehyde. L-Aspartate 4-semialdehyde + Orthophosphate + NADP+ <=> 4-Phospho-L-aspartate + NADPH + H+ (R02291, EC 1.2.1.11). Catalysed by aspartate-semialdehyde dehydrogenase: FIS3754_13640.
3) L-Aspartate 4-semialdehyde <=> L-Homoserine. L-Homoserine + NAD+ <=> L-Aspartate 4-semialdehyde + NADH + H+ (R01773, EC 1.1.1.3). Catalysed by homoserine dehydrogenase: FIS3754_45390. Alternatively: L-Homoserine + NADP+ <=> L-Aspartate 4-semialdehyde + NADPH + H+ (R01775, EC 1.1.1.3). Catalysed by homoserine dehydrogenase: FIS3754_45390.
4) L-Homoserine => O-Phospho-L-homoserine. ATP + L-Homoserine <=> ADP + O-Phospho-L-homoserine (R01771, EC 2.7.1.39). Catalysed by homoserine kinase: FIS3754_37930.
5) O-Phospho-L-homoserine => L-Threonine. O-Phospho-L-homoserine + H2O <=> L-Threonine + Orthophosphate (R01466, EC 4.2.3.1). Catalysed by threonine synthase: FIS3754_27930, FIS3754_35200.

Glycine cleavage system (module M00621, complete in this genome)
1) Glycine + Lipoylprotein <=> [Protein]-S8-aminomethyldihydrolipoyllysine + CO2 (R03425, EC 1.4.4.2). Catalysed by glycine cleavage system P protein (glycine dehydrogenase): FIS3754_07860.
2) [Protein]-S8-aminomethyldihydrolipoyllysine + Tetrahydrofolate <=> Dihydrolipoylprotein + 5,10-Methylenetetrahydrofolate + Ammonia (R04125, EC 2.1.2.10). Catalysed by glycine cleavage system T protein (aminomethyltransferase): FIS3754_07840.
3) Dihydrolipoylprotein => Lipoylprotein. Dihydrolipoylprotein + NAD+ <=> Lipoylprotein + NADH + H+ (R03815, EC 1.8.1.4). Catalysed by dihydrolipoyl dehydrogenase: FIS3754_32060.
4) From the substrate of step 2: Glycine + Tetrahydrofolate => Ammonia + 5,10-Methylenetetrahydrofolate. Glycine + Tetrahydrofolate + NAD+ <=> 5,10-Methylenetetrahydrofolate + Ammonia + CO2 + NADH + H+ (R01221, EC 1.4.1.27). Catalysed by glycine cleavage system P protein (glycine dehydrogenase): FIS3754_07860; dihydrolipoyl dehydrogenase: FIS3754_32060; glycine cleavage system T protein (aminomethyltransferase): FIS3754_07840; glycine cleavage system H protein: FIS3754_07850.

Serine biosynthesis, glycerate-3P => serine (module M00020, partly present)
1) 3-Phospho-D-glycerate <=> 3-Phosphonooxypyruvate. 3-Phospho-D-glycerate + NAD+ <=> 3-Phosphonooxypyruvate + NADH + H+ (R01513, EC 1.1.1.95). Catalysed by D-3-phosphoglycerate dehydrogenase / 2-oxoglutarate reductase: FIS3754_30990.
2) 3-Phosphonooxypyruvate <=> O-Phospho-L-serine. O-Phospho-L-serine + 2-Oxoglutarate <=> 3-Phosphonooxypyruvate + L-Glutamate (R04173, EC 2.6.1.52). Catalysed by phosphoserine aminotransferase: FIS3754_09240.
3) O-Phospho-L-serine => L-Serine. Reaction R00582. No gene is listed for this step.

Further reactions
Glycine <=> L-Serine. 5,10-Methylenetetrahydrofolate + Glycine + H2O <=> Tetrahydrofolate + L-Serine (R00945, EC 2.1.2.1). Catalysed by glycine hydroxymethyltransferase: FIS3754_29320.
L-Serine => Pyruvate. L-Serine <=> Pyruvate + Ammonia (R00220, EC 4.3.1.19). Catalysed by threonine dehydratase: FIS3754_47760.
Glycine <=> Glyoxylate. Glycine + 2-Oxoglutarate <=> Glyoxylate + L-Glutamate (R00372, EC 2.6.1.44). Catalysed by alanine-glyoxylate transaminase / serine-glyoxylate transaminase / serine-pyruvate transaminase: FIS3754_46570.
L-Allothreonine => L-2-Amino-3-oxobutanoic acid. L-Allothreonine + NADP+ <=> L-2-Amino-3-oxobutanoic acid + NADPH + H+ (R10851, EC 1.1.1.381). Catalysed by 3-hydroxy acid dehydrogenase / malonic semialdehyde reductase: FIS3754_24940.
L-Threonine => 2-Oxobutanoate. L-Threonine <=> 2-Oxobutanoate + Ammonia (R00996, EC 4.3.1.19). Catalysed by threonine dehydratase: FIS3754_47760.
L-Serine <=> Hydroxypyruvate. L-Serine + Pyruvate <=> Hydroxypyruvate + L-Alanine (R00585, EC 2.6.1.51). Catalysed by alanine-glyoxylate transaminase / serine-glyoxylate transaminase / serine-pyruvate transaminase: FIS3754_46570.
L-Serine <=> Glycine. L-Serine + Glyoxylate <=> Hydroxypyruvate + Glycine (R00588, EC 2.6.1.45). Catalysed by alanine-glyoxylate transaminase / serine-glyoxylate transaminase / serine-pyruvate transaminase: FIS3754_46570.
L-Serine => L-Tryptophan. L-Serine + Indoleglycerol phosphate <=> L-Tryptophan + D-Glyceraldehyde 3-phosphate + H2O (R02722, EC 4.2.1.20). Catalysed by tryptophan synthase alpha chain: FIS3754_28230; tryptophan synthase beta chain: FIS3754_38480.
D-Glycerate => 3-Phospho-D-glycerate. ATP + D-Glycerate <=> ADP + 3-Phospho-D-glycerate (R01514, EC 2.7.1.31). Catalysed by D-glycerate 3-kinase: FIS3754_47300.
2-Phospho-D-glycerate <=> 3-Phospho-D-glycerate (R01518, EC 5.4.2.12). Catalysed by 2,3-bisphosphoglycerate-independent phosphoglycerate mutase: FIS3754_45190.

Modules complete in this genome
Threonine biosynthesis, aspartate => homoserine => threonine (M00018)
Glycine cleavage system (M00621)
